# RNA processing > RNA modification > tRNA methylation > tRNA guanosine-methyltransferase (TRM5)

Organism: Elaeis guineensis
Source: MapMan bin assignment (PLAZA 5.0)

Genes assigned to this bin (2):
- p5.00_sc00006_p0107
- p5.00_sc00175_p0028

Identifier: 16.5.7.10
Parent bin: RNA processing > RNA modification > tRNA methylation
